A KEGG organism pathway
Organism: Pectobacterium brasiliense (Prokaryotes > Bacteria > Enterobacteria > Pectobacterium)
Genes are placed on KEGG's reference pathway by orthology. The organism may not use every step.

## Reaction sequence 1
1. Choline => Betaine aldehyde. Choline + Acceptor <=> Betaine aldehyde + Reduced acceptor (R01025, EC 1.1.99.1). Catalysed by choline dehydrogenase: B5S52_08590.
2. Betaine aldehyde => Betaine. Betaine aldehyde + NAD+ + H2O <=> Betaine + NADH + 2 H+ (R02565, EC 1.2.1.8). Catalysed by betaine-aldehyde dehydrogenase: B5S52_08585. Alternatively: Betaine aldehyde + NADP+ + H2O <=> Betaine + NADPH + 2 H+ (R02566, EC 1.2.1.8). Catalysed by betaine-aldehyde dehydrogenase: B5S52_08585.

## Reaction sequence 2 (genes listed for only part of it)
1. Tetrahydrofolate <=> 5,10-Methylenetetrahydrofolate. 5,10-Methylenetetrahydrofolate + Glycine + H2O <=> Tetrahydrofolate + L-Serine (R00945, EC 2.1.2.1). Catalysed by glycine hydroxymethyltransferase: glyA (B5S52_02310), B5S52_06400.
2. 5,10-Methylenetetrahydrofolate <=> 5,10-Methenyltetrahydrofolate. 5,10-Methylenetetrahydrofolate + NADP+ <=> 5,10-Methenyltetrahydrofolate + NADPH (R01220, EC 1.5.1.5). Catalysed by methylenetetrahydrofolate dehydrogenase (NADP+) / methenyltetrahydrofolate cyclohydrolase: B5S52_06980.
3. 5,10-Methenyltetrahydrofolate <=> 10-Formyltetrahydrofolate. 5,10-Methenyltetrahydrofolate + H2O <=> 10-Formyltetrahydrofolate + H+ (R01655, EC 3.5.4.9). Catalysed by methylenetetrahydrofolate dehydrogenase (NADP+) / methenyltetrahydrofolate cyclohydrolase: B5S52_06980.
4. 10-Formyltetrahydrofolate <=> Tetrahydrofolate. Reaction R00943. No gene is listed for this step.

## Reaction sequence 3 (genes listed for only part of it)
1. L-Methionine => S-Adenosyl-L-methionine. Orthophosphate + Diphosphate + S-Adenosyl-L-methionine <=> ATP + L-Methionine + H2O (R00177, EC 2.5.1.6). Catalysed by S-adenosylmethionine synthetase: B5S52_03000.
2. S-Adenosyl-L-methionine => S-Adenosyl-L-homocysteine. S-Adenosyl-L-methionine + DNA cytosine <=> S-Adenosyl-L-homocysteine + 5-Methylcytosine in DNA (R04858, EC 2.1.1.37). Catalysed by DNA (cytosine-5)-methyltransferase 1: B5S52_00085, B5S52_09665.
3. S-Adenosyl-L-homocysteine => L-Homocysteine. Reaction R00192. No gene is listed for this step.
4. L-Serine + L-Homocysteine => L-Cystathionine. L-Serine + L-Homocysteine <=> L-Cystathionine + H2O (R01290, EC 4.2.1.22). Catalysed by cystathionine beta-synthase: B5S52_01680.

## Further reactions
5-Methyltetrahydrofolate <=> Tetrahydrofolate. 5-Methyltetrahydrofolate + L-Homocysteine <=> Tetrahydrofolate + L-Methionine (R00946, EC 2.1.1.13). Catalysed by 5-methyltetrahydrofolate--homocysteine methyltransferase: B5S52_02630.
Tetrahydrofolate <=> 5,10-Methylenetetrahydrofolate. [Protein]-S8-aminomethyldihydrolipoyllysine + Tetrahydrofolate <=> Dihydrolipoylprotein + 5,10-Methylenetetrahydrofolate + Ammonia (R04125, EC 2.1.2.10). Catalysed by glycine cleavage system T protein (aminomethyltransferase): B5S52_18450.
5,10-Methylenetetrahydrofolate <=> Dihydrofolate. dUMP + 5,10-Methylenetetrahydrofolate <=> Dihydrofolate + dTMP (R02101, EC 2.1.1.45). Catalysed by thymidylate synthase: B5S52_17010.
Dihydrofolate <=> Tetrahydrofolate. Tetrahydrofolate + NAD+ <=> Dihydrofolate + NADH + H+ (R00936, EC 1.5.1.3). Catalysed by dihydrofolate reductase: folA (B5S52_03260); dihydromonapterin reductase / dihydrofolate reductase: B5S52_10335.
Dihydrofolate <=> Tetrahydrofolate. Tetrahydrofolate + NADP+ <=> Dihydrofolate + NADPH + H+ (R00939, EC 1.5.1.3). Catalysed by dihydrofolate reductase: folA; dihydromonapterin reductase / dihydrofolate reductase: B5S52_10335.
5,10-Methylenetetrahydrofolate => 5-Methyltetrahydrofolate. 5-Methyltetrahydrofolate + NAD+ <=> 5,10-Methylenetetrahydrofolate + NADH + H+ (R07168, EC 1.5.1.54). Catalysed by methylenetetrahydrofolate reductase (NADH): B5S52_00945.
5,10-Methenyltetrahydrofolate => Folinic acid. Folinic acid <=> 5,10-Methenyltetrahydrofolate + H2O (R02300, EC 2.1.2.10). Catalysed by glycine cleavage system T protein (aminomethyltransferase): B5S52_18450.
Folinic acid => 5,10-Methenyltetrahydrofolate. ATP + Folinic acid + H+ <=> ADP + Orthophosphate + 5,10-Methenyltetrahydrofolate (R02301, EC 6.3.3.2). Catalysed by 5-formyltetrahydrofolate cyclo-ligase: B5S52_19415.
5,10-Methenyltetrahydrofolate => Tetrahydrofolate. 5'-Phosphoribosylglycinamide + 5,10-Methenyltetrahydrofolate + H2O <=> 5'-Phosphoribosyl-N-formylglycinamide + Tetrahydrofolate (R04326, EC 2.1.2.2). Catalysed by phosphoribosylglycinamide formyltransferase 1: B5S52_15870.
10-Formyltetrahydrofolate => Tetrahydrofolate. 10-Formyltetrahydrofolate + H2O <=> Formate + Tetrahydrofolate (R00944, EC 3.5.1.10). Catalysed by formyltetrahydrofolate deformylase: B5S52_11750.
10-Formyltetrahydrofolate <=> Tetrahydrofolate. 10-Formyltetrahydrofolate + 5'-Phosphoribosylglycinamide <=> Tetrahydrofolate + 5'-Phosphoribosyl-N-formylglycinamide (R04325, EC 2.1.2.2). Catalysed by phosphoribosylglycinamide formyltransferase 1: B5S52_15870.
10-Formyltetrahydrofolate <=> Tetrahydrofolate. 10-Formyltetrahydrofolate + 1-(5'-Phosphoribosyl)-5-amino-4-imidazolecarboxamide <=> Tetrahydrofolate + 1-(5'-Phosphoribosyl)-5-formamido-4-imidazolecarboxamide (R04560, EC 2.1.2.3). Catalysed by phosphoribosylaminoimidazolecarboxamide formyltransferase / IMP cyclohydrolase: B5S52_20655.
L-Homocysteine => L-Methionine. S-Methyl-L-methionine + L-Homocysteine <=> 2 L-Methionine (R11063, EC 2.1.1.10). Catalysed by homocysteine S-methyltransferase: B5S52_13820.
Folate => Tetrahydrofolate. Tetrahydrofolate + 2 NAD+ <=> Folate + 2 NADH + 2 H+ (R00937, EC 1.5.1.3). Catalysed by dihydrofolate reductase: folA.
Folate => Tetrahydrofolate. Tetrahydrofolate + 2 NADP+ <=> Folate + 2 NADPH + 2 H+ (R00940, EC 1.5.1.3). Catalysed by dihydrofolate reductase: folA.
Folate <=> Dihydrofolate. Dihydrofolate + NAD+ <=> Folate + NADH + H+ (R02235, EC 1.5.1.3). Catalysed by dihydrofolate reductase: folA.
Folate <=> Dihydrofolate. Dihydrofolate + NADP+ <=> Folate + NADPH + H+ (R02236, EC 1.5.1.3). Catalysed by dihydrofolate reductase: folA.

## Other genes on the map
B5S52_18440: glycine dehydrogenase (aminomethyl-transferring) [K00281; EC 1.4.4.2]
B5S52_03675: dihydrolipoyl dehydrogenase [K00382; EC 1.8.1.4]
B5S52_18445: glycine cleavage system protein H [K02437]

This pathway is One carbon pool by folate - Pectobacterium brasiliense.
KEGG pathway pbra00670
Class: Metabolism > Metabolism of cofactors and vitamins

## Modules complete in this genome
Tetrahydrofolate biosynthesis, GTP => THF (M00126)
Betaine biosynthesis, choline => betaine (M00555)
Glycine cleavage system (M00621)
